FoF1-type ATP synthase in Pyrococcus abyssi GE5 Orsay

Genome GCF_000195935.2 (Euryarchaeota); 1 of 12 orthologous groups present.

- AtpE, FoF1-type ATP synthase, membrane subunit c/Archaeal/vacuolar-type H+-ATPase, subunit K (COG0636; EC 7.1.2.2): PAB_RS09555 (WP_048147202.1, 155 aa)
Not found in this genome: AtpA (COG0056), AtpD (COG0055), AtpG (COG0224), AtpH (COG0712), AtpC (COG0355), AtpB (COG0356), AtpF (COG0711), AtpI (COG3312), AtpZ (COG5336), Atp1 (COG5756), AtpR (COG5757)
